A KEGG organism pathway
Organism: Mesorhizobium japonicum MAFF 303099 (Prokaryotes > Bacteria > Alphaproteobacteria > Mesorhizobium)
Derived from the reference map by orthology, which does not show that the pathway is active here.

## Genes
  secretion protein (mlr0321): SecY [K03076]
  secretion protein (msr0269): SecE [K03073]
  mll0609: protein-export membrane protein [K03075]
  mll1070: probable protein-export membrane protein [K12257]
  mll1072: probable membrane protein [K03210]
  mlr4812: unknown protein [K03217]
  preprotein translocase (mlr3468): SecA [K03070; EC 7.4.2.8]
  protein-export protein (mll4541): SecB [K03071]
  mlr4379: signal recognition particle protein [K03106; EC 3.6.5.4]
  similar to cell division protein (mlr4320): FtsY [K03110]
  msl1085: sec-independent protein translocase protein TatA/E [K03116]
  mll1082: probable sec-independent protein translocase component [K03118]
  mlr7763: signal peptidase I [K03100; EC 3.4.21.89]
  mlr3211: lipoprotein signal peptidase [K03101; EC 3.4.23.36]

Name of this pathway: Protein export - Mesorhizobium japonicum MAFF 303099
KEGG pathway mlo03060
Class: Genetic Information Processing > Folding, sorting and degradation

The protein export is the active transport of proteins from the cytoplasm to the exterior of the cell, or to the periplasmic compartment in Gram-negative bacteria. The sec dependent pathway is the general protein export system that transports newly synthesized proteins into or across the cell membrane. The translocation channel is formed from a conserved trimeric membrane protein complex, called the Sec61/SecY complex. The twin-arginine translocation (Tat) pathway is another protein transport system that transports folded proteins in bacteria, archaea, and chloroplasts. Many Tat systems comprise three functionally different membrane proteins, TatA, TatB, and TatC, but TatA and TatE seem to have overlapping functions, with TatA having by far the more important role.
